Cell cycle organisation > DNA replication > maturation > ribonuclease H2 complex > subunit C
Actinidia chinensis, MapMan bin assignment (PLAZA 5.0)

Identifier: 13.2.4.1.3
Parent bin: Cell cycle organisation > DNA replication > maturation > ribonuclease H2 complex

Genes assigned to this bin (1):
- Actinidia22388
